# Mismatch repair - Bufo bufo (common toad)
KEGG pathway bbuf03430
Organism: Bufo bufo (common toad) (Eukaryotes > Animals > Amphibians > Anura)
Projected from a reference pathway through KEGG orthologs, so not all of it need apply to this organism.
Class: Genetic Information Processing > Replication and repair

DNA mismatch repair (MMR) is a highly conserved biological pathway that plays a key role in maintaining genomic stability. MMR corrects DNA mismatches generated during DNA replication, thereby preventing mutations from becoming permanent in dividing cells. MMR also suppresses homologous recombination and was recently shown to play a role in DNA damage signaling. Defects in MMR are associated with genome-wide instability, predisposition to certain types of cancer including HNPCC, resistance to certain chemotherapeutic agents, and abnormalities in meiosis and sterility in mammalian systems. The Escherichia coli MMR pathway has been extensively studied and is well characterized. In E. coli, the mismatch-activated MutS-MutL-ATP complex licenses MutH to incise the nearest unmethylated GATC sequence. UvrD and an exonuclease generate a gap. This gap is filled by pol III and DNA ligase. The GATC sites are then methylated by Dam. Several human MMR proteins have been identified based on their homology to E. coli MMR proteins. These include human homologs of MutS and MutL. Although E. coli MutS and MutL proteins are homodimers, human MutS and MutL homologs are heterodimers. The role of hemimethylated dGATC sites as a signal for strand discrimination is not conserved from E. coli to human. Human MMR is presumed to be nick-directed in vivo, and is thought to discriminate daughter and template strands using a strand-specific nick.

Genes
  POLD1 (121002253): DNA polymerase delta catalytic subunit [K02327; EC 2.7.7.7]
  POLD2 (120986170): DNA polymerase delta subunit 2 [K02328]
  SSBP1 (121005693): single-stranded DNA-binding protein, mitochondrial [K03111]
  POLD3 (120996560): DNA polymerase delta subunit 3 [K03504]
  POLD4 (121005049): DNA polymerase delta subunit 4 [K03505]
  PCNA (120986107): proliferating cell nuclear antigen [K04802]
  RPA1 (120994765): replication protein A 70 kDa DNA-binding subunit [K07466]
  MLH1 (121001038): DNA mismatch repair protein Mlh1 isoform X1 [K08734]
  MSH2 (120999424): DNA mismatch repair protein Msh2 [K08735]
  MSH3 (120992486): DNA mismatch repair protein Msh3 isoform X1 [K08736]
  MSH6 (120999422): DNA mismatch repair protein Msh6 [K08737]
  RPA2 (120995252): replication protein A 32 kDa subunit [K10739]
  RPA3 (121000663): replication protein A 14 kDa subunit [K10740]
  EXO1 (121009235): exonuclease 1 [K10746; EC 3.1.-.-]
  LIG1 (120995245): DNA ligase 1 [K10747; EC 6.5.1.1, 6.5.1.6, 6.5.1.7]
  RFC1 (120990267): replication factor C subunit 1 [K10754]
  RFC2 (120995560): replication factor C subunit 2 isoform X1 [K10755]
  RFC4 (120997930): replication factor C subunit 4 [K10755]
  RFC5 (120988523): replication factor C subunit 5 [K10756]
  RFC3 (120996297): replication factor C subunit 3 [K10756]
  PMS2 (121007819): mismatch repair endonuclease PMS2 [K10858]
